AMP biosynthesis via salvage pathway in Georgenia subflava

Class: Purine metabolism. Proteins placed by automatic annotation (unreviewed entries).

Sub-pathway: AMP from ADP
Step 1 of 1: adenylate kinase (EC 2.7.4.3). Genes: adk (GB881_05590, A0A6N7EET3)
  AMP + ATP = 2 ADP [RHEA:12973]

Sub-pathway: AMP from adenine
Step 1 of 1: adenine phosphoribosyltransferase (EC 2.4.2.7). Genes: apt (GB881_11885, A0A6N7EJZ7)
  AMP + diphosphate = 5-phospho-alpha-D-ribose 1-diphosphate + adenine [RHEA:16609]
